ecModel_batch_curated (Yeast-Species-GEMs, ec_Kluyveromyces_marxianus_GEM): Glycerolipid metabolism (part 1 of 5)
Organism: Kluyveromyces marxianus
572 reactions and 29 genes.

- 2-methylbutanal + H+ + NADPH -> 2-methylbutanol + NADP(+) in the cytoplasm. aldehyde dehydrogenase (2-methylbutanol, NADP) (EC 1.1.1.-, 1.1.1.2), encoded by ADH7 or YPR1 or ADH6.
- acetaldehyde + H2O + NADP(+) -> acetate + 2 H+ + NADPH in the cytoplasm. aldehyde dehydrogenase (acetaldehyde, NADP) (EC 1.2.1.4), encoded by ALD6.
- H2O + indol-3-ylacetaldehyde + NADP(+) -> 2 H+ + indole-3-acetate + NADPH in the cytoplasm. aldehyde dehydrogenase (indole-3-acetaldehyde, NADP) (EC 1.2.1.4), encoded by ALD6.
- glycerol + NADP(+) -> glycerone + H+ + NADPH in the cytoplasm. glycerol dehydrogenase (NADP-dependent) (EC 1.1.1.156), encoded by GCY1.
- ATP + glycerone -> ADP + dihydroxyacetone phosphate + H+ in the cytoplasm. dihydroxyacetone kinase (EC 2.7.1.28, 2.7.1.29), encoded by DAK2 or DAK1.
- H+ + NADPH + phenylacetaldehyde -> 2-phenylethanol + NADP(+) in the cytoplasm. aldehyde dehydrogenase (2-phenylethanol, NADP) (EC 1.1.1.2), encoded by ADH7 or ADH6.
- acetaldehyde + H2O + NAD -> acetate + 2 H+ + NADH in the mitochondrion. aldehyde dehydrogenase (acetylaldehyde, NAD) (EC 1.2.1.5), encoded by ALD4.
- acetaldehyde + H2O + NADP(+) -> acetate + 2 H+ + NADPH in the mitochondrion. aldehyde dehydrogenase (acetylaldehyde, NADP) (EC 1.2.1.5), encoded by ALD5 or ALD4.
- H2O + indol-3-ylacetaldehyde + NAD -> 2 H+ + indole-3-acetate + NADH in the mitochondrion. aldehyde dehydrogenase (indole-3-acetaldehyde, NAD) (EC 1.2.1.5), encoded by ALD4.
- H2O + indol-3-ylacetaldehyde + NADP(+) -> 2 H+ + indole-3-acetate + NADPH in the mitochondrion. aldehyde dehydrogenase (indole-3-acetaldehyde, NADP) (EC 1.2.1.5), encoded by ALD5 or ALD4.
- 3-methylbutanal + H+ + NADPH -> isoamylol + NADP(+) in the cytoplasm. aldehyde dehydrogenase (isoamyl alcohol, NADP) (EC 1.1.1.2), encoded by ADH7 or ADH6.
- H+ + isobutyraldehyde + NADPH -> isobutanol + NADP(+) in the cytoplasm. aldehyde dehydrogenase (isobutyl alcohol, NADP) (EC 1.1.1.2), encoded by ADH7 or ADH6.
- 4-aminobutanal + H2O + NAD -> gamma-aminobutyrate + 2 H+ + NADH in the mitochondrion. Aminobutyraldehyde dehydrogenase (EC 1.2.1.5), encoded by ALD4.
- palmitoyl-CoA + glycerol 3-phosphate -> CoA + 1-acyl-sn-glycerol 3-phosphate (16:0) in the endoplasmic reticulum membrane. glycerol-3-phosphate acyltransferase (16:0), ER membrane (EC 2.3.1.15, 2.3.1.42), encoded by SCT1 or GPT2.
- palmitoleoyl-CoA(4-) + 1-acyl-sn-glycerol 3-phosphate (16:0) -> CoA + phosphatidate (1-16:0, 2-16:1) in the endoplasmic reticulum membrane. 1-acyl-sn-glycerol-3-phosphate acyltransferase (1-16:0, 2-16:1), ER membrane (EC 2.3.1.23, 2.3.1.51), encoded by ALE1.
- H2O + phosphatidate (1-16:0, 2-16:1) -> phosphate + diglyceride (1-16:0, 2-16:1) in the endoplasmic reticulum membrane. PA phosphatase (1-16:0, 2-16:1), ER membrane (EC 3.1.3.4), encoded by PAH1.
- palmitoyl-CoA + diglyceride (1-16:0, 2-16:1) -> CoA + triglyceride (1-16:0, 2-16:1, 3-16:0) in the endoplasmic reticulum membrane. diacylglycerol acyltransferase (1-16:0, 2-16:1, 3-16:0), ER membrane (EC 2.3.1.20, 2.3.1.22, 2.3.1.26), encoded by ARE1 or ARE2 or DGA1.
- palmitoleoyl-CoA(4-) + diglyceride (1-16:0, 2-16:1) -> CoA + triglyceride (1-16:0, 2-16:1, 3-16:1) in the endoplasmic reticulum membrane. diacylglycerol acyltransferase (1-16:0, 2-16:1, 3-16:1), ER membrane (EC 2.3.1.20, 2.3.1.22, 2.3.1.26), encoded by ARE1 or ARE2 or DGA1.
- triglyceride (1-16:0, 2-16:1, 3-16:1) + 1-acylglycerophosphoethanolamine (16:0) -> diglyceride (1-16:0, 2-16:1) + phosphatidylethanolamine (1-16:0, 2-16:1) in the endoplasmic reticulum membrane. PE (1-16:0, 2-16:1) diacylglycerol (1-16:0, 2-16:1) acyltransferase, ER membrane (reversible) (EC 2.3.1.158), encoded by LRO1.
- stearoyl-CoA + diglyceride (1-16:0, 2-16:1) -> CoA + triglyceride (1-16:0, 2-16:1, 3-18:0) in the endoplasmic reticulum membrane. diacylglycerol acyltransferase (1-16:0, 2-16:1, 3-18:0), ER membrane (EC 2.3.1.20, 2.3.1.22, 2.3.1.26), encoded by ARE1 or ARE2 or DGA1.
- oleoyl-CoA + diglyceride (1-16:0, 2-16:1) -> CoA + triglyceride (1-16:0, 2-16:1, 3-18:1) in the endoplasmic reticulum membrane. diacylglycerol acyltransferase (1-16:0, 2-16:1, 3-18:1), ER membrane (EC 2.3.1.20, 2.3.1.22, 2.3.1.26), encoded by ARE1 or ARE2 or DGA1.
- triglyceride (1-16:0, 2-16:1, 3-18:1) + 1-acylglycerophosphoethanolamine (16:0) -> diglyceride (1-16:0, 2-16:1) + phosphatidylethanolamine (1-16:0, 2-18:1) in the endoplasmic reticulum membrane. PE (1-16:0, 2-18:1) diacylglycerol (1-16:0, 2-16:1) acyltransferase, ER membrane (reversible) (EC 2.3.1.158), encoded by LRO1.
- diglyceride (1-16:0, 2-16:1) + phosphatidylethanolamine (1-16:0, 2-16:1) -> triglyceride (1-16:0, 2-16:1, 3-16:1) + 1-acylglycerophosphoethanolamine (16:0) in the endoplasmic reticulum membrane. PE (1-16:0, 2-16:1) diacylglycerol (1-16:0, 2-16:1) acyltransferase, ER membrane (EC 2.3.1.158), encoded by LRO1.
- triglyceride (1-16:0, 2-16:1, 3-16:1) + 1-acylglycerophosphoethanolamine (16:1) -> diglyceride (1-16:0, 2-16:1) + phosphatidylethanolamine (1-16:1, 2-16:1) in the endoplasmic reticulum membrane. PE (1-16:1, 2-16:1) diacylglycerol (1-16:0, 2-16:1) acyltransferase, ER membrane (reversible) (EC 2.3.1.158), encoded by LRO1.
- diglyceride (1-16:0, 2-16:1) + phosphatidylethanolamine (1-16:1, 2-16:1) -> triglyceride (1-16:0, 2-16:1, 3-16:1) + 1-acylglycerophosphoethanolamine (16:1) in the endoplasmic reticulum membrane. PE (1-16:1, 2-16:1) diacylglycerol (1-16:0, 2-16:1) acyltransferase, ER membrane (EC 2.3.1.158), encoded by LRO1.
- triglyceride (1-16:0, 2-16:1, 3-16:1) + 1-acylglycerophosphoethanolamine (18:0) -> diglyceride (1-16:0, 2-16:1) + phosphatidylethanolamine (1-18:0, 2-16:1) in the endoplasmic reticulum membrane. PE (1-18:0, 2-16:1) diacylglycerol (1-16:0, 2-16:1) acyltransferase, ER membrane (reversible) (EC 2.3.1.158), encoded by LRO1.
- diglyceride (1-16:0, 2-16:1) + phosphatidylethanolamine (1-18:0, 2-16:1) -> triglyceride (1-16:0, 2-16:1, 3-16:1) + 1-acylglycerophosphoethanolamine (18:0) in the endoplasmic reticulum membrane. PE (1-18:0, 2-16:1) diacylglycerol (1-16:0, 2-16:1) acyltransferase, ER membrane (EC 2.3.1.158), encoded by LRO1.
- triglyceride (1-16:0, 2-16:1, 3-16:1) + 1-acylglycerophosphoethanolamine (18:1) -> diglyceride (1-16:0, 2-16:1) + phosphatidylethanolamine (1-18:1, 2-16:1) in the endoplasmic reticulum membrane. PE (1-18:1, 2-16:1) diacylglycerol (1-16:0, 2-16:1) acyltransferase, ER membrane (reversible) (EC 2.3.1.158), encoded by LRO1.
- diglyceride (1-16:0, 2-16:1) + phosphatidylethanolamine (1-18:1, 2-16:1) -> triglyceride (1-16:0, 2-16:1, 3-16:1) + 1-acylglycerophosphoethanolamine (18:1) in the endoplasmic reticulum membrane. PE (1-18:1, 2-16:1) diacylglycerol (1-16:0, 2-16:1) acyltransferase, ER membrane (EC 2.3.1.158), encoded by LRO1.
- triglyceride (1-16:0, 2-16:1, 3-16:1) + 1-acylglycerophosphocholine (16:0) -> diglyceride (1-16:0, 2-16:1) + phosphatidylcholine (1-16:0, 2-16:1) in the endoplasmic reticulum membrane. PC (1-16:0, 2-16:1) diacylglycerol (1-16:0, 2-16:1) acyltransferase, ER membrane (reversible) (EC 2.3.1.158), encoded by LRO1.
- diglyceride (1-16:0, 2-16:1) + phosphatidylethanolamine (1-16:0, 2-18:1) -> triglyceride (1-16:0, 2-16:1, 3-18:1) + 1-acylglycerophosphoethanolamine (16:0) in the endoplasmic reticulum membrane. PE (1-16:0, 2-18:1) diacylglycerol (1-16:0, 2-16:1) acyltransferase, ER membrane (EC 2.3.1.158), encoded by LRO1.
- triglyceride (1-16:0, 2-16:1, 3-18:1) + 1-acylglycerophosphoethanolamine (16:1) -> diglyceride (1-16:0, 2-16:1) + phosphatidylethanolamine (1-16:1, 2-18:1) in the endoplasmic reticulum membrane. PE (1-16:1, 2-18:1) diacylglycerol (1-16:0, 2-16:1) acyltransferase, ER membrane (reversible) (EC 2.3.1.158), encoded by LRO1.
- diglyceride (1-16:0, 2-16:1) + phosphatidylethanolamine (1-16:1, 2-18:1) -> triglyceride (1-16:0, 2-16:1, 3-18:1) + 1-acylglycerophosphoethanolamine (16:1) in the endoplasmic reticulum membrane. PE (1-16:1, 2-18:1) diacylglycerol (1-16:0, 2-16:1) acyltransferase, ER membrane (EC 2.3.1.158), encoded by LRO1.
- triglyceride (1-16:0, 2-16:1, 3-18:1) + 1-acylglycerophosphoethanolamine (18:0) -> diglyceride (1-16:0, 2-16:1) + phosphatidylethanolamine (1-18:0, 2-18:1) in the endoplasmic reticulum membrane. PE (1-18:0, 2-18:1) diacylglycerol (1-16:0, 2-16:1) acyltransferase, ER membrane (reversible) (EC 2.3.1.158), encoded by LRO1.
- diglyceride (1-16:0, 2-16:1) + phosphatidylethanolamine (1-18:0, 2-18:1) -> triglyceride (1-16:0, 2-16:1, 3-18:1) + 1-acylglycerophosphoethanolamine (18:0) in the endoplasmic reticulum membrane. PE (1-18:0, 2-18:1) diacylglycerol (1-16:0, 2-16:1) acyltransferase, ER membrane (EC 2.3.1.158), encoded by LRO1.
- triglyceride (1-16:0, 2-16:1, 3-18:1) + 1-acylglycerophosphoethanolamine (18:1) -> diglyceride (1-16:0, 2-16:1) + phosphatidylethanolamine (1-18:1, 2-18:1) in the endoplasmic reticulum membrane. PE (1-18:1, 2-18:1) diacylglycerol (1-16:0, 2-16:1) acyltransferase, ER membrane (reversible) (EC 2.3.1.158), encoded by LRO1.
- diglyceride (1-16:0, 2-16:1) + phosphatidylethanolamine (1-18:1, 2-18:1) -> triglyceride (1-16:0, 2-16:1, 3-18:1) + 1-acylglycerophosphoethanolamine (18:1) in the endoplasmic reticulum membrane. PE (1-18:1, 2-18:1) diacylglycerol (1-16:0, 2-16:1) acyltransferase, ER membrane (EC 2.3.1.158), encoded by LRO1.
- triglyceride (1-16:0, 2-16:1, 3-18:1) + 1-acylglycerophosphocholine (16:0) -> diglyceride (1-16:0, 2-16:1) + phosphatidylcholine (1-16:0, 2-18:1) in the endoplasmic reticulum membrane. PC (1-16:0, 2-18:1) diacylglycerol (1-16:0, 2-16:1) acyltransferase, ER membrane (reversible) (EC 2.3.1.158), encoded by LRO1.
- diglyceride (1-16:0, 2-16:1) + phosphatidylcholine (1-16:0, 2-16:1) -> triglyceride (1-16:0, 2-16:1, 3-16:1) + 1-acylglycerophosphocholine (16:0) in the endoplasmic reticulum membrane. PC (1-16:0, 2-16:1) diacylglycerol (1-16:0, 2-16:1) acyltransferase, ER membrane (EC 2.3.1.158), encoded by LRO1.
- triglyceride (1-16:0, 2-16:1, 3-16:1) + 1-acylglycerophosphocholine (16:1) -> diglyceride (1-16:0, 2-16:1) + phosphatidylcholine (1-16:1, 2-16:1) in the endoplasmic reticulum membrane. PC (1-16:1, 2-16:1) diacylglycerol (1-16:0, 2-16:1) acyltransferase, ER membrane (reversible) (EC 2.3.1.158), encoded by LRO1.
- diglyceride (1-16:0, 2-16:1) + phosphatidylcholine (1-16:1, 2-16:1) -> triglyceride (1-16:0, 2-16:1, 3-16:1) + 1-acylglycerophosphocholine (16:1) in the endoplasmic reticulum membrane. PC (1-16:1, 2-16:1) diacylglycerol (1-16:0, 2-16:1) acyltransferase, ER membrane (EC 2.3.1.158), encoded by LRO1.
- triglyceride (1-16:0, 2-16:1, 3-16:1) + 1-acylglycerophosphocholine (18:0) -> diglyceride (1-16:0, 2-16:1) + phosphatidylcholine (1-18:0, 2-16:1) in the endoplasmic reticulum membrane. PC (1-18:0, 2-16:1) diacylglycerol (1-16:0, 2-16:1) acyltransferase, ER membrane (reversible) (EC 2.3.1.158), encoded by LRO1.
- diglyceride (1-16:0, 2-16:1) + phosphatidylcholine (1-18:0, 2-16:1) -> triglyceride (1-16:0, 2-16:1, 3-16:1) + 1-acylglycerophosphocholine (18:0) in the endoplasmic reticulum membrane. PC (1-18:0, 2-16:1) diacylglycerol (1-16:0, 2-16:1) acyltransferase, ER membrane (EC 2.3.1.158), encoded by LRO1.
- triglyceride (1-16:0, 2-16:1, 3-16:1) + 1-acylglycerophosphocholine (18:1) -> diglyceride (1-16:0, 2-16:1) + phosphatidylcholine (1-18:1, 2-16:1) in the endoplasmic reticulum membrane. PC (1-18:1, 2-16:1) diacylglycerol (1-16:0, 2-16:1) acyltransferase, ER membrane (reversible) (EC 2.3.1.158), encoded by LRO1.
- diglyceride (1-16:0, 2-16:1) + phosphatidylcholine (1-18:1, 2-16:1) -> triglyceride (1-16:0, 2-16:1, 3-16:1) + 1-acylglycerophosphocholine (18:1) in the endoplasmic reticulum membrane. PC (1-18:1, 2-16:1) diacylglycerol (1-16:0, 2-16:1) acyltransferase, ER membrane (EC 2.3.1.158), encoded by LRO1.
- triglyceride (1-16:0, 2-16:1, 3-18:1) + 1-acylglycerophosphocholine (18:1) -> diglyceride (1-16:0, 2-16:1) + phosphatidylcholine (1-18:1, 2-18:1) in the endoplasmic reticulum membrane. PC (1-18:1, 2-18:1) diacylglycerol (1-16:0, 2-16:1) acyltransferase, ER membrane (reversible) (EC 2.3.1.158), encoded by LRO1.
- diglyceride (1-16:0, 2-16:1) + phosphatidylcholine (1-16:0, 2-18:1) -> triglyceride (1-16:0, 2-16:1, 3-18:1) + 1-acylglycerophosphocholine (16:0) in the endoplasmic reticulum membrane. PC (1-16:0, 2-18:1) diacylglycerol (1-16:0, 2-16:1) acyltransferase, ER membrane (EC 2.3.1.158), encoded by LRO1.
- triglyceride (1-16:0, 2-16:1, 3-18:1) + 1-acylglycerophosphocholine (16:1) -> diglyceride (1-16:0, 2-16:1) + phosphatidylcholine (1-16:1, 2-18:1) in the endoplasmic reticulum membrane. PC (1-16:1, 2-18:1) diacylglycerol (1-16:0, 2-16:1) acyltransferase, ER membrane (reversible) (EC 2.3.1.158), encoded by LRO1.
- diglyceride (1-16:0, 2-16:1) + phosphatidylcholine (1-16:1, 2-18:1) -> triglyceride (1-16:0, 2-16:1, 3-18:1) + 1-acylglycerophosphocholine (16:1) in the endoplasmic reticulum membrane. PC (1-16:1, 2-18:1) diacylglycerol (1-16:0, 2-16:1) acyltransferase, ER membrane (EC 2.3.1.158), encoded by LRO1.
- triglyceride (1-16:0, 2-16:1, 3-18:1) + 1-acylglycerophosphocholine (18:0) -> diglyceride (1-16:0, 2-16:1) + phosphatidylcholine (1-18:0, 2-18:1) in the endoplasmic reticulum membrane. PC (1-18:0, 2-18:1) diacylglycerol (1-16:0, 2-16:1) acyltransferase, ER membrane (reversible) (EC 2.3.1.158), encoded by LRO1.
- diglyceride (1-16:0, 2-16:1) + phosphatidylcholine (1-18:0, 2-18:1) -> triglyceride (1-16:0, 2-16:1, 3-18:1) + 1-acylglycerophosphocholine (18:0) in the endoplasmic reticulum membrane. PC (1-18:0, 2-18:1) diacylglycerol (1-16:0, 2-16:1) acyltransferase, ER membrane (EC 2.3.1.158), encoded by LRO1.
- triglyceride (1-16:1, 2-16:1, 3-16:1) + 1-acylglycerophosphocholine (18:0) -> diglyceride (1-16:1, 2-16:1) + phosphatidylcholine (1-18:0, 2-16:1) in the endoplasmic reticulum membrane. PC (1-18:0, 2-16:1) diacylglycerol (1-16:1, 2-16:1) acyltransferase, ER membrane (reversible) (EC 2.3.1.158), encoded by LRO1.
- palmitoyl-CoA + diglyceride (1-16:1, 2-16:1) -> CoA + triglyceride (1-16:1, 2-16:1, 3-16:0) in the endoplasmic reticulum membrane. diacylglycerol acyltransferase (1-16:1, 2-16:1, 3-16:0), ER membrane (EC 2.3.1.20, 2.3.1.22, 2.3.1.26), encoded by ARE1 or ARE2 or DGA1.
- palmitoleoyl-CoA(4-) + diglyceride (1-16:1, 2-16:1) -> CoA + triglyceride (1-16:1, 2-16:1, 3-16:1) in the endoplasmic reticulum membrane. diacylglycerol acyltransferase (1-16:1, 2-16:1, 3-16:1), ER membrane (EC 2.3.1.20, 2.3.1.22, 2.3.1.26), encoded by ARE1 or ARE2 or DGA1.
- triglyceride (1-16:1, 2-16:1, 3-16:1) + 1-acylglycerophosphoethanolamine (16:0) -> diglyceride (1-16:1, 2-16:1) + phosphatidylethanolamine (1-16:0, 2-16:1) in the endoplasmic reticulum membrane. PE (1-16:0, 2-16:1) diacylglycerol (1-16:1, 2-16:1) acyltransferase, ER membrane (reversible) (EC 2.3.1.158), encoded by LRO1.
- stearoyl-CoA + diglyceride (1-16:1, 2-16:1) -> CoA + triglyceride (1-16:1, 2-16:1, 3-18:0) in the endoplasmic reticulum membrane. diacylglycerol acyltransferase (1-16:1, 2-16:1, 3-18:0), ER membrane (EC 2.3.1.20, 2.3.1.22, 2.3.1.26), encoded by ARE1 or ARE2 or DGA1.
- oleoyl-CoA + diglyceride (1-16:1, 2-16:1) -> CoA + triglyceride (1-16:1, 2-16:1, 3-18:1) in the endoplasmic reticulum membrane. diacylglycerol acyltransferase (1-16:1, 2-16:1, 3-18:1), ER membrane (EC 2.3.1.20, 2.3.1.22, 2.3.1.26), encoded by ARE1 or ARE2 or DGA1.
- triglyceride (1-16:1, 2-16:1, 3-18:1) + 1-acylglycerophosphoethanolamine (16:0) -> diglyceride (1-16:1, 2-16:1) + phosphatidylethanolamine (1-16:0, 2-18:1) in the endoplasmic reticulum membrane. PE (1-16:0, 2-18:1) diacylglycerol (1-16:1, 2-16:1) acyltransferase, ER membrane (reversible) (EC 2.3.1.158), encoded by LRO1.
- diglyceride (1-16:1, 2-16:1) + phosphatidylethanolamine (1-16:0, 2-16:1) -> triglyceride (1-16:1, 2-16:1, 3-16:1) + 1-acylglycerophosphoethanolamine (16:0) in the endoplasmic reticulum membrane. PE (1-16:0, 2-16:1) diacylglycerol (1-16:1, 2-16:1) acyltransferase, ER membrane (EC 2.3.1.158), encoded by LRO1.
- triglyceride (1-16:1, 2-16:1, 3-16:1) + 1-acylglycerophosphoethanolamine (16:1) -> diglyceride (1-16:1, 2-16:1) + phosphatidylethanolamine (1-16:1, 2-16:1) in the endoplasmic reticulum membrane. PE (1-16:1, 2-16:1) diacylglycerol (1-16:1, 2-16:1) acyltransferase, ER membrane (reversible) (EC 2.3.1.158), encoded by LRO1.
- diglyceride (1-16:1, 2-16:1) + phosphatidylethanolamine (1-16:1, 2-16:1) -> triglyceride (1-16:1, 2-16:1, 3-16:1) + 1-acylglycerophosphoethanolamine (16:1) in the endoplasmic reticulum membrane. PE (1-16:1, 2-16:1) diacylglycerol (1-16:1, 2-16:1) acyltransferase, ER membrane (EC 2.3.1.158), encoded by LRO1.
- triglyceride (1-16:1, 2-16:1, 3-16:1) + 1-acylglycerophosphoethanolamine (18:0) -> diglyceride (1-16:1, 2-16:1) + phosphatidylethanolamine (1-18:0, 2-16:1) in the endoplasmic reticulum membrane. PE (1-18:0, 2-16:1) diacylglycerol (1-16:1, 2-16:1) acyltransferase, ER membrane (reversible) (EC 2.3.1.158), encoded by LRO1.
- diglyceride (1-16:1, 2-16:1) + phosphatidylethanolamine (1-18:0, 2-16:1) -> triglyceride (1-16:1, 2-16:1, 3-16:1) + 1-acylglycerophosphoethanolamine (18:0) in the endoplasmic reticulum membrane. PE (1-18:0, 2-16:1) diacylglycerol (1-16:1, 2-16:1) acyltransferase, ER membrane (EC 2.3.1.158), encoded by LRO1.
- triglyceride (1-16:1, 2-16:1, 3-16:1) + 1-acylglycerophosphoethanolamine (18:1) -> diglyceride (1-16:1, 2-16:1) + phosphatidylethanolamine (1-18:1, 2-16:1) in the endoplasmic reticulum membrane. PE (1-18:1, 2-16:1) diacylglycerol (1-16:1, 2-16:1) acyltransferase, ER membrane (reversible) (EC 2.3.1.158), encoded by LRO1.
- diglyceride (1-16:1, 2-16:1) + phosphatidylethanolamine (1-18:1, 2-16:1) -> triglyceride (1-16:1, 2-16:1, 3-16:1) + 1-acylglycerophosphoethanolamine (18:1) in the endoplasmic reticulum membrane. PE (1-18:1, 2-16:1) diacylglycerol (1-16:1, 2-16:1) acyltransferase, ER membrane (EC 2.3.1.158), encoded by LRO1.
- triglyceride (1-16:1, 2-16:1, 3-16:1) + 1-acylglycerophosphocholine (16:0) -> diglyceride (1-16:1, 2-16:1) + phosphatidylcholine (1-16:0, 2-16:1) in the endoplasmic reticulum membrane. PC (1-16:0, 2-16:1) diacylglycerol (1-16:1, 2-16:1) acyltransferase, ER membrane (reversible) (EC 2.3.1.158), encoded by LRO1.
- diglyceride (1-16:1, 2-16:1) + phosphatidylethanolamine (1-16:0, 2-18:1) -> triglyceride (1-16:1, 2-16:1, 3-18:1) + 1-acylglycerophosphoethanolamine (16:0) in the endoplasmic reticulum membrane. PE (1-16:0, 2-18:1) diacylglycerol (1-16:1, 2-16:1) acyltransferase, ER membrane (EC 2.3.1.158), encoded by LRO1.
- triglyceride (1-16:1, 2-16:1, 3-18:1) + 1-acylglycerophosphoethanolamine (16:1) -> diglyceride (1-16:1, 2-16:1) + phosphatidylethanolamine (1-16:1, 2-18:1) in the endoplasmic reticulum membrane. PE (1-16:1, 2-18:1) diacylglycerol (1-16:1, 2-16:1) acyltransferase, ER membrane (reversible) (EC 2.3.1.158), encoded by LRO1.
- diglyceride (1-16:1, 2-16:1) + phosphatidylethanolamine (1-16:1, 2-18:1) -> triglyceride (1-16:1, 2-16:1, 3-18:1) + 1-acylglycerophosphoethanolamine (16:1) in the endoplasmic reticulum membrane. PE (1-16:1, 2-18:1) diacylglycerol (1-16:1, 2-16:1) acyltransferase, ER membrane (EC 2.3.1.158), encoded by LRO1.
- triglyceride (1-16:1, 2-16:1, 3-18:1) + 1-acylglycerophosphoethanolamine (18:0) -> diglyceride (1-16:1, 2-16:1) + phosphatidylethanolamine (1-18:0, 2-18:1) in the endoplasmic reticulum membrane. PE (1-18:0, 2-18:1) diacylglycerol (1-16:1, 2-16:1) acyltransferase, ER membrane (reversible) (EC 2.3.1.158), encoded by LRO1.
- diglyceride (1-16:1, 2-16:1) + phosphatidylethanolamine (1-18:0, 2-18:1) -> triglyceride (1-16:1, 2-16:1, 3-18:1) + 1-acylglycerophosphoethanolamine (18:0) in the endoplasmic reticulum membrane. PE (1-18:0, 2-18:1) diacylglycerol (1-16:1, 2-16:1) acyltransferase, ER membrane (EC 2.3.1.158), encoded by LRO1.
- triglyceride (1-16:1, 2-16:1, 3-18:1) + 1-acylglycerophosphoethanolamine (18:1) -> diglyceride (1-16:1, 2-16:1) + phosphatidylethanolamine (1-18:1, 2-18:1) in the endoplasmic reticulum membrane. PE (1-18:1, 2-18:1) diacylglycerol (1-16:1, 2-16:1) acyltransferase, ER membrane (reversible) (EC 2.3.1.158), encoded by LRO1.
- diglyceride (1-16:1, 2-16:1) + phosphatidylethanolamine (1-18:1, 2-18:1) -> triglyceride (1-16:1, 2-16:1, 3-18:1) + 1-acylglycerophosphoethanolamine (18:1) in the endoplasmic reticulum membrane. PE (1-18:1, 2-18:1) diacylglycerol (1-16:1, 2-16:1) acyltransferase, ER membrane (EC 2.3.1.158), encoded by LRO1.
- triglyceride (1-16:1, 2-16:1, 3-18:1) + 1-acylglycerophosphocholine (16:0) -> diglyceride (1-16:1, 2-16:1) + phosphatidylcholine (1-16:0, 2-18:1) in the endoplasmic reticulum membrane. PC (1-16:0, 2-18:1) diacylglycerol (1-16:1, 2-16:1) acyltransferase, ER membrane (reversible) (EC 2.3.1.158), encoded by LRO1.
- diglyceride (1-16:1, 2-16:1) + phosphatidylcholine (1-16:0, 2-16:1) -> triglyceride (1-16:1, 2-16:1, 3-16:1) + 1-acylglycerophosphocholine (16:0) in the endoplasmic reticulum membrane. PC (1-16:0, 2-16:1) diacylglycerol (1-16:1, 2-16:1) acyltransferase, ER membrane (EC 2.3.1.158), encoded by LRO1.
- triglyceride (1-16:1, 2-16:1, 3-16:1) + 1-acylglycerophosphocholine (16:1) -> diglyceride (1-16:1, 2-16:1) + phosphatidylcholine (1-16:1, 2-16:1) in the endoplasmic reticulum membrane. PC (1-16:1, 2-16:1) diacylglycerol (1-16:1, 2-16:1) acyltransferase, ER membrane (reversible) (EC 2.3.1.158), encoded by LRO1.
- diglyceride (1-16:1, 2-16:1) + phosphatidylcholine (1-16:1, 2-16:1) -> triglyceride (1-16:1, 2-16:1, 3-16:1) + 1-acylglycerophosphocholine (16:1) in the endoplasmic reticulum membrane. PC (1-16:1, 2-16:1) diacylglycerol (1-16:1, 2-16:1) acyltransferase, ER membrane (EC 2.3.1.158), encoded by LRO1.
- triglyceride (1-16:1, 2-16:1, 3-16:1) + 1-acylglycerophosphocholine (18:1) -> diglyceride (1-16:1, 2-16:1) + phosphatidylcholine (1-18:1, 2-16:1) in the endoplasmic reticulum membrane. PC (1-18:1, 2-16:1) diacylglycerol (1-16:1, 2-16:1) acyltransferase, ER membrane (reversible) (EC 2.3.1.158), encoded by LRO1.
- diglyceride (1-16:1, 2-16:1) + phosphatidylcholine (1-18:0, 2-16:1) -> triglyceride (1-16:1, 2-16:1, 3-16:1) + 1-acylglycerophosphocholine (18:0) in the endoplasmic reticulum membrane. PC (1-18:0, 2-16:1) diacylglycerol (1-16:1, 2-16:1) acyltransferase, ER membrane (EC 2.3.1.158), encoded by LRO1.
- triglyceride (1-16:1, 2-16:1, 3-18:1) + 1-acylglycerophosphocholine (18:0) -> diglyceride (1-16:1, 2-16:1) + phosphatidylcholine (1-18:0, 2-18:1) in the endoplasmic reticulum membrane. PC (1-18:0, 2-18:1) diacylglycerol (1-16:1, 2-16:1) acyltransferase, ER membrane (reversible) (EC 2.3.1.158), encoded by LRO1.
- diglyceride (1-16:1, 2-16:1) + phosphatidylcholine (1-18:1, 2-16:1) -> triglyceride (1-16:1, 2-16:1, 3-16:1) + 1-acylglycerophosphocholine (18:1) in the endoplasmic reticulum membrane. PC (1-18:1, 2-16:1) diacylglycerol (1-16:1, 2-16:1) acyltransferase, ER membrane (EC 2.3.1.158), encoded by LRO1.
- triglyceride (1-16:1, 2-16:1, 3-18:1) + 1-acylglycerophosphocholine (18:1) -> diglyceride (1-16:1, 2-16:1) + phosphatidylcholine (1-18:1, 2-18:1) in the endoplasmic reticulum membrane. PC (1-18:1, 2-18:1) diacylglycerol (1-16:1, 2-16:1) acyltransferase, ER membrane (reversible) (EC 2.3.1.158), encoded by LRO1.
- diglyceride (1-16:1, 2-16:1) + phosphatidylcholine (1-16:0, 2-18:1) -> triglyceride (1-16:1, 2-16:1, 3-18:1) + 1-acylglycerophosphocholine (16:0) in the endoplasmic reticulum membrane. PC (1-16:0, 2-18:1) diacylglycerol (1-16:1, 2-16:1) acyltransferase, ER membrane (EC 2.3.1.158), encoded by LRO1.
- triglyceride (1-16:1, 2-16:1, 3-18:1) + 1-acylglycerophosphocholine (16:1) -> diglyceride (1-16:1, 2-16:1) + phosphatidylcholine (1-16:1, 2-18:1) in the endoplasmic reticulum membrane. PC (1-16:1, 2-18:1) diacylglycerol (1-16:1, 2-16:1) acyltransferase, ER membrane (reversible) (EC 2.3.1.158), encoded by LRO1.
- diglyceride (1-16:1, 2-16:1) + phosphatidylcholine (1-16:1, 2-18:1) -> triglyceride (1-16:1, 2-16:1, 3-18:1) + 1-acylglycerophosphocholine (16:1) in the endoplasmic reticulum membrane. PC (1-16:1, 2-18:1) diacylglycerol (1-16:1, 2-16:1) acyltransferase, ER membrane (EC 2.3.1.158), encoded by LRO1.
- triglyceride (1-18:0, 2-16:1, 3-16:1) + 1-acylglycerophosphocholine (16:1) -> diglyceride (1-18:0, 2-16:1) + phosphatidylcholine (1-16:1, 2-16:1) in the endoplasmic reticulum membrane. PC (1-16:1, 2-16:1) diacylglycerol (1-18:0, 2-16:1) acyltransferase, ER membrane (reversible) (EC 2.3.1.158), encoded by LRO1.
- palmitoyl-CoA + diglyceride (1-18:0, 2-16:1) -> CoA + triglyceride (1-18:0, 2-16:1, 3-16:0) in the endoplasmic reticulum membrane. diacylglycerol acyltransferase (1-18:0, 2-16:1, 3-16:0), ER membrane (EC 2.3.1.20, 2.3.1.22, 2.3.1.26), encoded by ARE1 or ARE2 or DGA1.
- palmitoleoyl-CoA(4-) + diglyceride (1-18:0, 2-16:1) -> CoA + triglyceride (1-18:0, 2-16:1, 3-16:1) in the endoplasmic reticulum membrane. diacylglycerol acyltransferase (1-18:0, 2-16:1, 3-16:1), ER membrane (EC 2.3.1.20, 2.3.1.22, 2.3.1.26), encoded by ARE1 or ARE2 or DGA1.
- triglyceride (1-18:0, 2-16:1, 3-16:1) + 1-acylglycerophosphoethanolamine (16:0) -> diglyceride (1-18:0, 2-16:1) + phosphatidylethanolamine (1-16:0, 2-16:1) in the endoplasmic reticulum membrane. PE (1-16:0, 2-16:1) diacylglycerol (1-18:0, 2-16:1) acyltransferase, ER membrane (reversible) (EC 2.3.1.158), encoded by LRO1.
- stearoyl-CoA + diglyceride (1-18:0, 2-16:1) -> CoA + triglyceride (1-18:0, 2-16:1, 3-18:0) in the endoplasmic reticulum membrane. diacylglycerol acyltransferase (1-18:0, 2-16:1, 3-18:0), ER membrane (EC 2.3.1.20, 2.3.1.22, 2.3.1.26), encoded by ARE1 or ARE2 or DGA1.
- oleoyl-CoA + diglyceride (1-18:0, 2-16:1) -> CoA + triglyceride (1-18:0, 2-16:1, 3-18:1) in the endoplasmic reticulum membrane. diacylglycerol acyltransferase (1-18:0, 2-16:1, 3-18:1), ER membrane (EC 2.3.1.20, 2.3.1.22, 2.3.1.26), encoded by ARE1 or ARE2 or DGA1.
- triglyceride (1-18:0, 2-16:1, 3-18:1) + 1-acylglycerophosphoethanolamine (16:0) -> diglyceride (1-18:0, 2-16:1) + phosphatidylethanolamine (1-16:0, 2-18:1) in the endoplasmic reticulum membrane. PE (1-16:0, 2-18:1) diacylglycerol (1-18:0, 2-16:1) acyltransferase, ER membrane (reversible) (EC 2.3.1.158), encoded by LRO1.
- diglyceride (1-18:0, 2-16:1) + phosphatidylethanolamine (1-16:0, 2-16:1) -> triglyceride (1-18:0, 2-16:1, 3-16:1) + 1-acylglycerophosphoethanolamine (16:0) in the endoplasmic reticulum membrane. PE (1-16:0, 2-16:1) diacylglycerol (1-18:0, 2-16:1) acyltransferase, ER membrane (EC 2.3.1.158), encoded by LRO1.
- triglyceride (1-18:0, 2-16:1, 3-16:1) + 1-acylglycerophosphoethanolamine (16:1) -> diglyceride (1-18:0, 2-16:1) + phosphatidylethanolamine (1-16:1, 2-16:1) in the endoplasmic reticulum membrane. PE (1-16:1, 2-16:1) diacylglycerol (1-18:0, 2-16:1) acyltransferase, ER membrane (reversible) (EC 2.3.1.158), encoded by LRO1.
- diglyceride (1-18:0, 2-16:1) + phosphatidylethanolamine (1-16:1, 2-16:1) -> triglyceride (1-18:0, 2-16:1, 3-16:1) + 1-acylglycerophosphoethanolamine (16:1) in the endoplasmic reticulum membrane. PE (1-16:1, 2-16:1) diacylglycerol (1-18:0, 2-16:1) acyltransferase, ER membrane (EC 2.3.1.158), encoded by LRO1.
- triglyceride (1-18:0, 2-16:1, 3-16:1) + 1-acylglycerophosphoethanolamine (18:0) -> diglyceride (1-18:0, 2-16:1) + phosphatidylethanolamine (1-18:0, 2-16:1) in the endoplasmic reticulum membrane. PE (1-18:0, 2-16:1) diacylglycerol (1-18:0, 2-16:1) acyltransferase, ER membrane (reversible) (EC 2.3.1.158), encoded by LRO1.
- diglyceride (1-18:0, 2-16:1) + phosphatidylethanolamine (1-18:0, 2-16:1) -> triglyceride (1-18:0, 2-16:1, 3-16:1) + 1-acylglycerophosphoethanolamine (18:0) in the endoplasmic reticulum membrane. PE (1-18:0, 2-16:1) diacylglycerol (1-18:0, 2-16:1) acyltransferase, ER membrane (EC 2.3.1.158), encoded by LRO1.
- triglyceride (1-18:0, 2-16:1, 3-16:1) + 1-acylglycerophosphoethanolamine (18:1) -> diglyceride (1-18:0, 2-16:1) + phosphatidylethanolamine (1-18:1, 2-16:1) in the endoplasmic reticulum membrane. PE (1-18:1, 2-16:1) diacylglycerol (1-18:0, 2-16:1) acyltransferase, ER membrane (reversible) (EC 2.3.1.158), encoded by LRO1.
- diglyceride (1-18:0, 2-16:1) + phosphatidylethanolamine (1-18:1, 2-16:1) -> triglyceride (1-18:0, 2-16:1, 3-16:1) + 1-acylglycerophosphoethanolamine (18:1) in the endoplasmic reticulum membrane. PE (1-18:1, 2-16:1) diacylglycerol (1-18:0, 2-16:1) acyltransferase, ER membrane (EC 2.3.1.158), encoded by LRO1.
- triglyceride (1-18:0, 2-16:1, 3-16:1) + 1-acylglycerophosphocholine (16:0) -> diglyceride (1-18:0, 2-16:1) + phosphatidylcholine (1-16:0, 2-16:1) in the endoplasmic reticulum membrane. PC (1-16:0, 2-16:1) diacylglycerol (1-18:0, 2-16:1) acyltransferase, ER membrane (reversible) (EC 2.3.1.158), encoded by LRO1.
- diglyceride (1-18:0, 2-16:1) + phosphatidylethanolamine (1-16:0, 2-18:1) -> triglyceride (1-18:0, 2-16:1, 3-18:1) + 1-acylglycerophosphoethanolamine (16:0) in the endoplasmic reticulum membrane. PE (1-16:0, 2-18:1) diacylglycerol (1-18:0, 2-16:1) acyltransferase, ER membrane (EC 2.3.1.158), encoded by LRO1.
- triglyceride (1-18:0, 2-16:1, 3-18:1) + 1-acylglycerophosphoethanolamine (16:1) -> diglyceride (1-18:0, 2-16:1) + phosphatidylethanolamine (1-16:1, 2-18:1) in the endoplasmic reticulum membrane. PE (1-16:1, 2-18:1) diacylglycerol (1-18:0, 2-16:1) acyltransferase, ER membrane (reversible) (EC 2.3.1.158), encoded by LRO1.
- diglyceride (1-18:0, 2-16:1) + phosphatidylethanolamine (1-16:1, 2-18:1) -> triglyceride (1-18:0, 2-16:1, 3-18:1) + 1-acylglycerophosphoethanolamine (16:1) in the endoplasmic reticulum membrane. PE (1-16:1, 2-18:1) diacylglycerol (1-18:0, 2-16:1) acyltransferase, ER membrane (EC 2.3.1.158), encoded by LRO1.
- triglyceride (1-18:0, 2-16:1, 3-18:1) + 1-acylglycerophosphoethanolamine (18:0) -> diglyceride (1-18:0, 2-16:1) + phosphatidylethanolamine (1-18:0, 2-18:1) in the endoplasmic reticulum membrane. PE (1-18:0, 2-18:1) diacylglycerol (1-18:0, 2-16:1) acyltransferase, ER membrane (reversible) (EC 2.3.1.158), encoded by LRO1.
- diglyceride (1-18:0, 2-16:1) + phosphatidylethanolamine (1-18:0, 2-18:1) -> triglyceride (1-18:0, 2-16:1, 3-18:1) + 1-acylglycerophosphoethanolamine (18:0) in the endoplasmic reticulum membrane. PE (1-18:0, 2-18:1) diacylglycerol (1-18:0, 2-16:1) acyltransferase, ER membrane (EC 2.3.1.158), encoded by LRO1.
- triglyceride (1-18:0, 2-16:1, 3-18:1) + 1-acylglycerophosphoethanolamine (18:1) -> diglyceride (1-18:0, 2-16:1) + phosphatidylethanolamine (1-18:1, 2-18:1) in the endoplasmic reticulum membrane. PE (1-18:1, 2-18:1) diacylglycerol (1-18:0, 2-16:1) acyltransferase, ER membrane (reversible) (EC 2.3.1.158), encoded by LRO1.
- diglyceride (1-18:0, 2-16:1) + phosphatidylethanolamine (1-18:1, 2-18:1) -> triglyceride (1-18:0, 2-16:1, 3-18:1) + 1-acylglycerophosphoethanolamine (18:1) in the endoplasmic reticulum membrane. PE (1-18:1, 2-18:1) diacylglycerol (1-18:0, 2-16:1) acyltransferase, ER membrane (EC 2.3.1.158), encoded by LRO1.